MapMan bin: Protein homeostasis > ubiquitin-proteasome system > membrane-associated protein degradation > ER-associated protein degradation (ERAD) > delivery to proteasome
Species: Glycine max
Database: MapMan bin assignment (PLAZA 5.0)
Identifier: 19.2.4.2.4
Parent bin: Protein homeostasis > ubiquitin-proteasome system > membrane-associated protein degradation > ER-associated protein degradation (ERAD)
Child terms with annotated genes: Protein homeostasis > ubiquitin-proteasome system > membrane-associated protein degradation > ER-associated protein degradation (ERAD) > delivery to proteasome > ubiquitin shuttling factor (RAD23) (9); Protein homeostasis > ubiquitin-proteasome system > membrane-associated protein degradation > ER-associated protein degradation (ERAD) > delivery to proteasome > ubiquitin shuttling factor (DDI1) (3); Protein homeostasis > ubiquitin-proteasome system > membrane-associated protein degradation > ER-associated protein degradation (ERAD) > delivery to proteasome > ubiquitin shuttling factor (DSK2) (4)

Protein homeostasis > ubiquitin-proteasome system > membrane-associated protein degradation > ER-associated protein degradation (ERAD) > delivery to proteasome > ubiquitin shuttling factor (RAD23) (9):
LOC100778187 LOC100804038 LOC100804242 LOC100809066 LOC100813881 LOC100814162 LOC100817821 LOC100818012 LOC100819019

Protein homeostasis > ubiquitin-proteasome system > membrane-associated protein degradation > ER-associated protein degradation (ERAD) > delivery to proteasome > ubiquitin shuttling factor (DDI1) (3):
- LOC100779464 (protein DNA-DAMAGE INDUCIBLE 1)
- Glyma.10G116100
- LOC100782198 (DNA damage-inducible protein 1-like)

Protein homeostasis > ubiquitin-proteasome system > membrane-associated protein degradation > ER-associated protein degradation (ERAD) > delivery to proteasome > ubiquitin shuttling factor (DSK2) (4):
- LOC100806776 (ubiquitin domain-containing protein DSK2a)
- LOC100797539 (ubiquitin domain-containing protein DSK2b)
- LOC100776447 (ubiquitin domain-containing protein DSK2a)
- LOC100780421 (ubiquitin domain-containing protein DSK2a)
